MapMan bin: Carbohydrate metabolism > starch metabolism > degradation > hydrolysis and phosphorolysis > plastidial alpha-glucan phosphorylase
Species: Solanum tuberosum
Database: MapMan bin assignment (PLAZA 5.0)
Identifier: 3.2.3.3.4
Parent bin: Carbohydrate metabolism > starch metabolism > degradation > hydrolysis and phosphorolysis

Genes assigned to this bin (1):
- STP-1 (alpha-1,4 glucan phosphorylase L-2 isozyme, chloroplastic/amyloplastic-like)
